One subsystem of 319942.14 (emmamglass/ProbioticsAndWomensHealth), a genome-scale metabolic model of Staphylococcus croceilyticus: 7 reactions and 25 genes.
The model file names no subsystems; reactions are grouped by the subsystem or pathway that their identifiers have in BiGG, VMH, KEGG or MetaCyc, so a group may be only a fragment of its pathway.
Gene identifiers with a prefix, such as sha:SH2125, appear to be sequence matches in KEGG and can belong to other species.

- Selenite + 3 NADPH + 4 H+ <-> Selenide + 3 H2O + 3 NADP in the cytosol. Hydrogen selenide:NADP+ oxidoreductase (EC 1.8.1.-, 1.8.1.9), encoded by sha:SH2125 or tfa:BW733_11380 or tsm:ASU32_13775 or elm:ELI_0642 or taci:TDSAC_0959 or sphz:E3D81_00260 or sha:SH1432 or rpd:RPD_1645 or kyr:CVV65_01460.
- H2O + ATP + Selenide <-> Selenophosphate + Phosphate + AMP + H+ in the cytosol. Selenide,Water Dikinase (EC 2.7.9.3), encoded by gps:C427_0574.
- Methylselenic acid + 2 NADPH + 3 H+ <-> Methaneselenol + 2 H2O + 2 NADP in the cytosol. methaneselenol:NADP+ oxidoreductase (EC 1.8.1.9), encoded by sha:SH2125 or tfa:BW733_11380 or tsm:ASU32_13775 or elm:ELI_0642 or taci:TDSAC_0959 or sphz:E3D81_00260 or sha:SH1432 or rpd:RPD_1645 or kyr:CVV65_01460.
- Selenate + ATP <-> PPi + Adenylylselenate in the cytosol. ATP:selenate adenylyltransferase (EC 2.7.7.4), encoded by ali:AZOLI_0769 or aar:Acear_2132 or aol:S58_11700 or sha:SH0419 or run:DR864_19455 or fer:FNB15_04195 or aeh:Mlg_1260.
- O-Phosphorylhomoserine + Selenocysteine <-> Phosphate + Selenocystathionine in the cytosol. O-phosphorylhomoserine phosphate-lyase (adding selenocysteine) (EC 2.5.1.48), encoded by scap:AYP1020_2116.
- Selenocystathionine + H2O <-> Selenohomocysteine + NH3 + Pyruvate in the cytosol. Selenocystathionine L-homocysteine-lyase (deaminating) (EC 4.4.1.8), encoded by tta:Theth_1508 or sha:SH2636 or shh:ShL2_00144.
- 5-Methyltetrahydropteroyltri-L-glutamate + Selenohomocysteine <-> Selenomethionine + Tetrahydropteroyltri-L-glutamate in the cytosol. 5-methyltetrahydropteroyltri-L-glutamate:L-selenohomocysteine Se-methyltransferase (EC 2.1.1.13, 2.1.1.14), encoded by sha:SH2638 or sagr:SAIL_20510 or sha:SH2223 or daa:AKL17_2636.

Subsystem: Selenocompound metabolism